Organism: Caryophanon tenue. Proteins placed by automatic annotation (unreviewed entries).

Sub-pathway: AMP from IMP
Step 1 of 2: adenylosuccinate synthase (EC 6.3.4.4). Genes: purA (A6M13_08065, A0A1C0YL56)
  IMP + L-aspartate + GTP = N(6)-(1,2-dicarboxyethyl)-AMP + GDP + phosphate + 2 H(+) [RHEA:15753]
Step 2 of 2: adenylosuccinate lyase (EC 4.3.2.2). Genes: A6M13_12310 (A0A1C0YIG8)
  (2S)-2-[5-amino-1-(5-phospho-beta-D-ribosyl)imidazole-4-carboxamido]succinate = 5-amino-1-(5-phospho-beta-D-ribosyl)imidazole-4-carboxamide + fumarate [RHEA:23920]
  N(6)-(1,2-dicarboxyethyl)-AMP = fumarate + AMP [RHEA:16853]

Pathway: AMP biosynthesis via de novo pathway (purine metabolism) in Caryophanon tenue.
